1-deoxy-D-xylulose 5-phosphate biosynthesis in Blautia pseudococcoides

Class: Metabolic intermediate biosynthesis. Proteins placed by automatic annotation (unreviewed entries).

Sub-pathway: 1-deoxy-D-xylulose 5-phosphate from D-glyceraldehyde 3-phosphate and pyruvate
Step 1 of 1: 1-deoxy-D-xylulose-5-phosphate synthase (EC 2.2.1.7). Genes: dxs (A4V09_03775, A0A1C7I5U8)
  D-glyceraldehyde 3-phosphate + pyruvate + H(+) = 1-deoxy-D-xylulose 5-phosphate + CO2 [RHEA:12605]
